Multi-process regulation > phosphatidylinositol and inositol phosphate system > biosynthesis > phosphatidylinositol kinase activities > phosphatidylinositol 4-kinase activities > phosphatidylinositol 4-kinase (PI4K-gamma)
Oryza sativa ssp. indica, MapMan bin assignment (PLAZA 5.0)

Identifier: 27.5.1.4.2.3
Parent bin: Multi-process regulation > phosphatidylinositol and inositol phosphate system > biosynthesis > phosphatidylinositol kinase activities > phosphatidylinositol 4-kinase activities

Genes assigned to this bin (9):
- OsR498G0100492600.01
- OsR498G0203450200.01
- OsR498G0816358000.01
- OsR498G0409458800.01
- OsR498G0511436300.01
- OsR498G0100633700.01
- OsR498G0612143000.01
- OsR498G0917674800.01
- OsR498G0612533500.01
